Hopanoid biosynthesis in Streptomyces himastatinicus ATCC 53653

Class: Secondary metabolite biosynthesis. Proteins placed by automatic annotation (unreviewed entries).

Other members. Genes: SSOG_01763 (D9WSB0)
